# Phytohormone action > signalling peptides > NCRP (non-cysteine-rich-peptide) category > PNP-peptide activity

Organism: Oryza brachyantha
Source: MapMan bin assignment (PLAZA 5.0)

Phytohormone action > signalling peptides > NCRP (non-cysteine-rich-peptide) category > PNP-peptide activity > PNP precursor polypeptide (3):
- OB08G25730
- LOC102699805 (EG45-like domain containing protein)
- LOC102716901 (EG45-like domain containing protein)

Identifier: 11.10.1.12
Parent bin: Phytohormone action > signalling peptides > NCRP (non-cysteine-rich-peptide) category
Child terms with annotated genes: Phytohormone action > signalling peptides > NCRP (non-cysteine-rich-peptide) category > PNP-peptide activity > PNP precursor polypeptide (3)
